Phenylalanine metabolism - Marinilongibacter aquaticus
KEGG pathway maqa00360
Organism: Marinilongibacter aquaticus (Prokaryotes > Bacteria > Bacteroidota > Marinilongibacter)
The steps and any description are KEGG's general ones. This genome's genes are matched to them by orthology.
Only part of this genome's gene assignments is listed here.
Class: Metabolism > Amino acid metabolism

## Reactions
Phenylpyruvate <=> L-Phenylalanine. L-Phenylalanine + 2-Oxoglutarate <=> Phenylpyruvate + L-Glutamate (R00694, EC 2.6.1.1). Catalysed by aspartate aminotransferase: LAG90_10780.
